Organism: Brettanomyces bruxellensis. Proteins placed by automatic annotation (unreviewed entries).

Other members. Genes: KGD2 (DEBR0S1_22782G, A0A7D9CYP3)

Pathway: L-lysine degradation via saccharopine pathway (amino-acid degradation) in Brettanomyces bruxellensis.
